MapMan bin: Photosynthesis > photorespiration > glycine decarboxylase complex > glycine dehydrogenase component P-protein
Species: Panicum hallii
Database: MapMan bin assignment (PLAZA 5.0)
Identifier: 1.3.4.1
Parent bin: Photosynthesis > photorespiration > glycine decarboxylase complex

Genes assigned to this bin (1):
- Pahal.5G185200
